Organism: Marchantia polymorpha
Source: MapMan bin assignment (PLAZA 5.0)

Genes assigned to this bin (1):
- Mapoly0015s0188

MapMan bin: Protein homeostasis > proteolysis > cysteine-type peptidase activities > C15-class pyrrolidone-carboxylate peptidase
Identifier: 19.4.1.4
Parent bin: Protein homeostasis > proteolysis > cysteine-type peptidase activities
